Pathway: Arginine biosynthesis - Campylobacter hepaticus
KEGG pathway chw00220
Organism: Campylobacter hepaticus (Prokaryotes > Bacteria > Campylobacterota > Campylobacter)
Genes are placed on KEGG's reference pathway by orthology. The organism may not use every step.
Only part of this genome's gene assignments is listed here.
Class: Metabolism > Amino acid metabolism

[Ornithine-ammonia cycle (module M00978, partly present)]
(1) Ammonia => L-Glutamine. ATP + L-Glutamate + Ammonia <=> ADP + Orthophosphate + L-Glutamine (R00253, EC 6.3.1.2). Catalysed by glutamine synthetase: glnA (A2J15_003195).
(2) L-Glutamine => Carbamoyl phosphate. 2 ATP + L-Glutamine + HCO3- + H2O <=> 2 ADP + Orthophosphate + L-Glutamate + Carbamoyl phosphate (R00575, EC 6.3.5.5). Catalysed by carbamoyl-phosphate synthase small subunit: carA (A2J15_003930).
(3) Carbamoyl phosphate => L-Citrulline. Carbamoyl phosphate + L-Ornithine <=> Orthophosphate + L-Citrulline (R01398, EC 2.1.3.3). Catalysed by ornithine carbamoyltransferase: argF (A2J15_001980).
(4) L-Citrulline => N-(L-Arginino)succinate. Reaction R01954.
(5) N-(L-Arginino)succinate => L-Arginine. N-(L-Arginino)succinate <=> Fumarate + L-Arginine (R01086, EC 4.3.2.1). Catalysed by argininosuccinate lyase: argH (A2J15_002235).
(6) L-Arginine => CO2 + Ammonia. Reaction R13308.

[Further reactions]
- N-Acetyl-L-glutamate => N-Acetyl-L-glutamate 5-phosphate. ATP + N-Acetyl-L-glutamate <=> ADP + N-Acetyl-L-glutamate 5-phosphate (R02649, EC 2.7.2.8). Catalysed by acetylglutamate kinase: argB (A2J15_004285).
- N-Acetyl-L-glutamate 5-semialdehyde => N-Acetylornithine. N-Acetylornithine + 2-Oxoglutarate <=> N-Acetyl-L-glutamate 5-semialdehyde + L-Glutamate (R02283, EC 2.6.1.11). Catalysed by acetylornithine/N-succinyldiaminopimelate aminotransferase: A2J15_004280.
- L-Glutamine => Ammonia. L-Glutamine + H2O <=> L-Glutamate + Ammonia (R00256, EC 3.5.1.2, 6.3.5.5). Catalysed by carbamoyl-phosphate synthase small subunit: carA; phosphoribosylformylglycinamidine synthase subunit PurQ / glutaminase: purQ (A2J15_004510).
- 2-Oxoglutarate => L-Glutamate. L-Aspartate + 2-Oxoglutarate <=> Oxaloacetate + L-Glutamate (R00355, EC 2.6.1.1). Catalysed by aspartate aminotransferase: A2J15_002925.
